A KEGG organism pathway
Organism: Miniphocaeibacter halophilus (Prokaryotes > Bacteria > other Bacillota > Miniphocaeibacter)
The steps and any description are KEGG's general ones. This genome's genes are matched to them by orthology.

## Reaction sequence 1 (genes listed for only part of it)
Step 1: Pyruvate + Thiamin diphosphate => 2-(alpha-Hydroxyethyl)thiamine diphosphate. Reaction R00014. No gene is listed for this step.
Step 2: 2-(alpha-Hydroxyethyl)thiamine diphosphate + Enzyme N6-(lipoyl)lysine => [Dihydrolipoyllysine-residue acetyltransferase] S-acetyldihydrolipoyllysine + Thiamin diphosphate. Reaction R03270. No gene is listed for this step.
Step 3: [Dihydrolipoyllysine-residue acetyltransferase] S-acetyldihydrolipoyllysine <=> Acetyl-CoA + Enzyme N6-(dihydrolipoyl)lysine. Reaction R02569. No gene is listed for this step.
  Alternative to steps 1-3: Pyruvate => Acetyl-CoA. Pyruvate + CoA + NAD+ <=> Acetyl-CoA + CO2 + NADH + H+ (R00209, EC 1.2.1.104). Catalysed by dihydrolipoyl dehydrogenase: lpdA (JFY71_11525). Alternatively: 2 Reduced ferredoxin + Acetyl-CoA + CO2 + 2 H+ <=> 2 Oxidized ferredoxin + Pyruvate + CoA (R01196, EC 1.2.7.1). Catalysed by pyruvate-ferredoxin/flavodoxin oxidoreductase: nifJ (JFY71_08795). Alternatively: Pyruvate + CoA + Oxidized flavodoxin <=> Acetyl-CoA + CO2 + Reduced flavodoxin (R10866, EC 1.2.8.1). Catalysed by pyruvate-ferredoxin/flavodoxin oxidoreductase: nifJ.
Step 4: Enzyme N6-(dihydrolipoyl)lysine <=> Enzyme N6-(lipoyl)lysine. Enzyme N6-(dihydrolipoyl)lysine + NAD+ <=> Enzyme N6-(lipoyl)lysine + NADH + H+ (R07618, EC 1.8.1.4). Catalysed by dihydrolipoyl dehydrogenase: lpdA.

## Reaction sequence 2
Step 1: Acetyl-CoA <=> Acetyl phosphate. Acetyl-CoA + Orthophosphate <=> CoA + Acetyl phosphate (R00230, EC 2.3.1.8). Catalysed by phosphate acetyltransferase: pta (JFY71_04325).
Step 2: Acetyl phosphate <=> Acetate. ATP + Acetate <=> ADP + Acetyl phosphate (R00315, EC 2.7.2.1). Catalysed by acetate kinase: JFY71_09600.

## Further reactions
  Pyruvate <=> Phosphoenolpyruvate. ATP + Pyruvate + Orthophosphate <=> AMP + Phosphoenolpyruvate + Diphosphate (R00206, EC 2.7.9.1). Catalysed by pyruvate, orthophosphate dikinase: JFY71_09800.
  Phosphoenolpyruvate => Pyruvate. ATP + Pyruvate <=> ADP + Phosphoenolpyruvate (R00200, EC 2.7.1.40). Catalysed by pyruvate kinase: pyk (JFY71_11885).
  Pyruvate => Acetyl phosphate. Pyruvate + Orthophosphate + Oxygen <=> Acetyl phosphate + Hydrogen peroxide + CO2 (R00207, EC 1.2.3.3). Catalysed by pyruvate oxidase: JFY71_05950.
  Acetyl phosphate => Acetate. Acetyl phosphate + H2O <=> Acetate + Orthophosphate (R00317, EC 3.6.1.7). Catalysed by acylphosphatase: JFY71_06060.
  Acetyl-CoA + Formate <=> Pyruvate. Acetyl-CoA + Formate <=> CoA + Pyruvate (R00212, EC 2.3.1.54). Catalysed by formate C-acetyltransferase: pflB (JFY71_06000).
  (S)-Malate <=> Pyruvate. (S)-Malate + NAD+ <=> Pyruvate + CO2 + NADH + H+ (R00214, EC 1.1.1.38). Catalysed by malate dehydrogenase (oxaloacetate-decarboxylating): JFY71_00755.
  Pyruvate => Oxaloacetate. ATP + Pyruvate + HCO3- <=> ADP + Orthophosphate + Oxaloacetate (R00344, EC 6.4.1.1). Catalysed by pyruvate carboxylase: JFY71_03830.
  Acetyl-CoA => Malonyl-CoA. ATP + Acetyl-CoA + HCO3- <=> ADP + Orthophosphate + Malonyl-CoA (R00742, EC 6.4.1.2). Catalysed by acetyl-CoA carboxylase, biotin carboxylase subunit: accC (JFY71_01035); acetyl-CoA carboxylase carboxyl transferase subunit alpha: JFY71_01025; acetyl-CoA carboxylase carboxyl transferase subunit beta: JFY71_01030; acetyl-CoA carboxylase biotin carboxyl carrier protein: accB (JFY71_01040).
  Acetyl-CoA => alpha-Isopropylmalate. alpha-Isopropylmalate + CoA <=> Acetyl-CoA + 3-Methyl-2-oxobutanoic acid + H2O (R01213, EC 2.3.3.13). Catalysed by 2-isopropylmalate synthase: JFY71_01620.
  Phosphoenolpyruvate => Pyruvate. Nucleoside triphosphate + Pyruvate <=> NDP + Phosphoenolpyruvate (R02320, EC 2.7.1.40). Catalysed by pyruvate kinase: pyk.
  (S)-Malate <=> Fumarate. (S)-Malate <=> Fumarate + H2O (R01082, EC 4.2.1.2). Catalysed by fumarate hydratase, class II: fumC (JFY71_03850).
  Acetaldehyde <=> Acetyl-CoA. Acetaldehyde + CoA + NAD+ <=> Acetyl-CoA + NADH + H+ (R00228, EC 1.2.1.10). Catalysed by acetaldehyde dehydrogenase: JFY71_09930.
  Acetaldehyde <=> Acetate. Acetaldehyde + NAD+ + H2O <=> Acetate + NADH + H+ (R00710, EC 1.2.1.3). Catalysed by aldehyde dehydrogenase (NAD+): JFY71_01260, JFY71_02790.
  (R)-S-Lactoylglutathione => (R)-Lactate. (R)-S-Lactoylglutathione + H2O <=> Glutathione + (R)-Lactate (R01736, EC 3.1.2.6). Catalysed by hydroxyacylglutathione hydrolase: JFY71_11050.
  (R)-S-Lactoylglutathione <=> Methylglyoxal. (R)-S-Lactoylglutathione <=> Glutathione + Methylglyoxal (R02530, EC 4.4.1.5). Catalysed by lactoylglutathione lyase: JFY71_04570, gloA (JFY71_08580).

## Compounds on the reference map, across all species
Pyruvate; Acetyl-CoA; Acetate; Oxaloacetate; Succinate; Formate; Thiamin diphosphate; Phosphoenolpyruvate; Malonyl-CoA; Acetaldehyde; Fumarate; (S)-Malate; (S)-Lactate; Acetyl phosphate; (R)-Lactate; Acetoacetyl-CoA; (S)-Lactaldehyde; Ethanol; Methylglyoxal; (R)-Lactaldehyde; (R)-2-Hydroxybutane-1,2,4-tricarboxylate; (R)-2-Ethylmalate; alpha-Isopropylmalate; Acetylenedicarboxylate; (R)-S-Lactoylglutathione; 2-Hydroxyethylenedicarboxylate; 2-(alpha-Hydroxyethyl)thiamine diphosphate; Acetyl adenylate; 2-Propylmalate; Enzyme N6-(lipoyl)lysine; Enzyme N6-(dihydrolipoyl)lysine; [Dihydrolipoyllysine-residue acetyltransferase] S-acetyldihydrolipoyllysine

The pathway described above: Pyruvate metabolism - Miniphocaeibacter halophilus
KEGG pathway mhap00620
Class: Metabolism > Carbohydrate metabolism

## Modules complete in this genome
  Phosphate acetyltransferase-acetate kinase pathway, acetyl-CoA => acetate (M00579)
  Pyruvate oxidation, pyruvate => acetyl-CoA (M00307)

## Related pathways
  Glycolysis / Gluconeogenesis; Citrate cycle (TCA cycle); Fatty acid biosynthesis; Alanine, aspartate and glutamate metabolism; Glycine, serine and threonine metabolism; Valine, leucine and isoleucine biosynthesis; Lysine biosynthesis; Glyoxylate and dicarboxylate metabolism; Propanoate metabolism; Butanoate metabolism; Nicotinate and nicotinamide metabolism
